Retinol metabolism in Oncorhynchus tshawytscha

Class: Cofactor metabolism. Proteins placed by automatic annotation (unreviewed entries).

Member: NADP-retinol dehydrogenase (EC 1.1.1.300). Genes: LOC112226905 (A0A8C8G0B0)
  all-trans-retinol + NADP(+) = all-trans-retinal + NADPH + H(+) [RHEA:25033]
Other members. Genes: rdh10a (A0A8C8FQQ3)
